Organism: Yimella lutea. Proteins placed by automatic annotation (unreviewed entries).

Sub-pathway: 2-oxobutanoate from L-threonine
Step 1 of 1: threonine ammonia-lyase (EC 4.3.1.19). Genes: ilvA (FB459_0423, A0A542ECK8)
  L-threonine = 2-oxobutanoate + NH4(+) [RHEA:22108]

Sub-pathway: 2-oxobutanoate from pyruvate
Step 1 of 3: (R)-citramalate synthase (EC 2.3.3.21). Genes: FB459_1428 (A0A542EFD0)
  pyruvate + acetyl-CoA + H2O = (3R)-citramalate + CoA + H(+) [RHEA:19045]

Sub-pathway: L-isoleucine from 2-oxobutanoate
Step 1 of 4: acetolactate synthase (EC 2.2.1.6). Genes: FB459_1423 (A0A542EF74), FB459_1424 (A0A542EFE8)
  2 pyruvate + H(+) = (2S)-2-acetolactate + CO2 [RHEA:25249]
Step 2 of 4: ketol-acid reductoisomerase (NADP(+)) (EC 1.1.1.86); ketol-acid reductoisomerase [NAD(P)(+)] (EC 1.1.1.383). Genes: ilvC (FB459_1425, A0A542EF73)
  (2R)-2,3-dihydroxy-3-methylbutanoate + NADP(+) = (2S)-2-acetolactate + NADPH + H(+) [RHEA:22068]
  (2R,3R)-2,3-dihydroxy-3-methylpentanoate + NADP(+) = (S)-2-ethyl-2-hydroxy-3-oxobutanoate + NADPH + H(+) [RHEA:13493]
Step 3 of 4: dihydroxy-acid dehydratase (EC 4.2.1.9). Genes: ilvD (FB459_2298, A0A542EHH2)
  (2R,3R)-2,3-dihydroxy-3-methylpentanoate = (S)-3-methyl-2-oxopentanoate + H2O [RHEA:27694]
  (2R)-2,3-dihydroxy-3-methylbutanoate = 3-methyl-2-oxobutanoate + H2O [RHEA:24809]
Step 4 of 4: branched-chain-amino-acid transaminase (EC 2.6.1.42). Genes: FB459_1427 (A0A542EF94)
  L-valine + 2-oxoglutarate = 3-methyl-2-oxobutanoate + L-glutamate [RHEA:24813]
  L-isoleucine + 2-oxoglutarate = (S)-3-methyl-2-oxopentanoate + L-glutamate [RHEA:24801]
  L-leucine + 2-oxoglutarate = 4-methyl-2-oxopentanoate + L-glutamate [RHEA:18321]

Pathway: L-isoleucine biosynthesis (amino-acid biosynthesis) in Yimella lutea.
